# Cell cycle organisation > mitosis and meiosis > sister chromatid separation > cohesin regulator complex > component SMC1/TTN8

Organism: Quercus lobata
Source: MapMan bin assignment (PLAZA 5.0)

Genes assigned to this bin (1):
- QL09p038899

Identifier: 13.3.4.1.1
Parent bin: Cell cycle organisation > mitosis and meiosis > sister chromatid separation > cohesin regulator complex
